Organism: Fluviibacter phosphoraccumulans ICHIAU1, genome GCF_009938305.1 (Betaproteobacteria); 2 of 10 orthologous groups of one pathway present.

- AceF, Pyruvate/2-oxoglutarate dehydrogenase complex, dihydrolipoamide acyltransferase (E2) component (COG0508; EC 2.3.1.12): ICHIAU1_RS00270 (WP_162049255.1, 555 aa), ICHIAU1_RS00275 (WP_162049254.1, 604 aa), ICHIAU1_RS06550 (WP_162071241.1, 397 aa)
  N(6)-[(R)-dihydrolipoyl]-L-lysyl-[protein] + acetyl-CoA = N(6)-[(R)-S(8)-acetyldihydrolipoyl]-L-lysyl-[protein] + CoA
- AceE, Pyruvate dehydrogenase complex, dehydrogenase (E1) component (COG2609; EC 1.2.4.1): ICHIAU1_RS00265 (WP_162049256.1, 897 aa)
  N(6)-[(R)-lipoyl]-L-lysyl-[protein] + pyruvate + H(+) = N(6)-[(R)-S(8)-acetyldihydrolipoyl]-L-lysyl-[protein] + CO2
Not found in this genome: AcoB (COG0022), PorA (COG0674), PorB (COG1013), PorG (COG1014), AcoA (COG1071), PorD (COG1144), PflD (COG1882), PDC1 (COG3961)

Pathway or system: Pyruvate oxidation.
